NADH dehydrogenase in Megamonas hypermegale NCTC10570

Genome GCF_900187035.1 (Negativicutes); 3 of 15 orthologous groups present.

- NuoI, Formate hydrogenlyase subunit 6/NADH:ubiquinone oxidoreductase 23 kD subunit (chain I) (COG1143; EC 7.1.1.2): CKV65_RS06000 (WP_027890601.1, 377 aa)
- NuoF, NADH:ubiquinone oxidoreductase, NADH-binding 51 kD subunit (chain F) (COG1894; EC 7.1.1.2): CKV65_RS07495 (WP_027890624.1, 413 aa)
- NuoE, NADH:ubiquinone oxidoreductase 24 kD subunit (chain E) (COG1905; EC 7.1.1.2): CKV65_RS07490 (WP_027890623.1, 166 aa)
Not found in this genome: NuoB (COG0377), NuoD (COG0649), NuoK (COG0713), NuoA (COG0838), NuoJ (COG0839), NuoC (COG0852), NuoH (COG1005), NuoN (COG1007), NuoM (COG1008), NuoL (COG1009), NuoG (COG1034), NDUFA12 (COG3761)
